Pathway: Biosynthesis of various antibiotics - Dactylosporangium vinaceum NRRL B-16297
KEGG pathway dvc00998
Organism: Dactylosporangium vinaceum NRRL B-16297 (Prokaryotes > Bacteria > Actinomycetota > Dactylosporangium)
Derived from the reference map by orthology, which does not show that the pathway is active here.
Class: Metabolism > Biosynthesis of other secondary metabolites

Reactions
Anthraniloyl-CoA => 2-Methylquinolin-4-ol. Anthraniloyl-CoA + 2 Malonyl-CoA <=> 2-Methylquinolin-4-ol + 3 CO2 + 3 CoA (R12049, EC 2.3.1.-). Catalysed by acyl carrier protein: Dvina_13835, Dvina_33310, Dvina_38585, Dvina_45465.
O-Phospho-L-serine => N-[(2S)-2-Amino-2-carboxyethyl]-L-glutamate. O-Phospho-L-serine + L-Glutamate <=> N-[(2S)-2-Amino-2-carboxyethyl]-L-glutamate + Orthophosphate (R11705, EC 2.5.1.140). Catalysed by N-(2-amino-2-carboxyethyl)-L-glutamate synthase: sbnA (Dvina_18585), sbnA (Dvina_38555).
